EMBL GEMs Vagococcus penaei CD276: Glycerophospholipid metabolism
Organism: Vagococcus penaei CD276
80 reactions and 12 genes.
The model file names no subsystems; reactions are grouped by the subsystem or pathway that their identifiers have in BiGG, VMH, KEGG or MetaCyc, so a group may be only a fragment of its pathway.

- Dodecanoyl-ACP (n-C12:0ACP) + H+ + Phosphate -> Acyl carrier protein + Dodecanoly-phosphate (n-C12:0) in the cytosol. Acyl-(acyl carrier protein):phosphate acyltransferase (C12:0), encoded by WP_077276145.1.
- Dodecanoly-phosphate (n-C12:0) + Glycerol 3-phosphate -> 1-dodecanoyl-sn-glycerol 3-phosphate + H+ + Phosphate in the cytosol. Acyl-phosphate:glycerol-3-phosphate acyltransferase (C12:0), encoded by WP_077274920.1.
- 1-dodecanoyl-sn-glycerol 3-phosphate + Dodecanoyl-ACP (n-C12:0ACP) -> Acyl carrier protein + 1,2-didodecanoyl-sn-glycerol 3-phosphate in the cytosol. 1-tetradecanoyl-sn-glycerol 3-phosphate O-acyltransferase (n-C12:0) (EC 2.3.1.51), no gene assigned.
- CTP + H+ + 1,2-didodecanoyl-sn-glycerol 3-phosphate -> CDP-1,2-didodecanoylglycerol + Diphosphate in the cytosol. CDP-diacylglycerol synthetase (n-C12:0) (EC 2.7.7.41), encoded by WP_077275587.1.
- CDP-1,2-didodecanoylglycerol + L-Serine -> CMP + H+ + Phosphatidylserine (didodecanoyl, n-C12:0) in the cytosol. Phosphatidylserine syntase (n-C12:0) (EC 2.7.8.8), no gene assigned.
- H+ + Phosphatidylserine (didodecanoyl, n-C12:0) -> CO2 + Phosphatidylethanolamine (didodecanoyl, n-C12:0) in the cytosol. Phosphatidylserine decarboxylase (n-C12:0) (EC 4.1.1.65), no gene assigned.
- H+ + Myristoyl-ACP (n-C14:0ACP) + Phosphate -> Acyl carrier protein + Tetradecanoyl-phosphate (n-C14:0) in the cytosol. Acyl-(acyl carrier protein):phosphate acyltransferase (C14:0), encoded by WP_077276145.1.
- Glycerol 3-phosphate + Tetradecanoyl-phosphate (n-C14:0) -> 1-tetradecanoyl-sn-glycerol 3-phosphate + H+ + Phosphate in the cytosol. Acyl-phosphate:glycerol-3-phosphate acyltransferase (C14:0), encoded by WP_077274920.1.
- 1-tetradecanoyl-sn-glycerol 3-phosphate + Myristoyl-ACP (n-C14:0ACP) -> Acyl carrier protein + 1,2-ditetradecanoyl-sn-glycerol 3-phosphate in the cytosol. 1-tetradecanoyl-sn-glycerol 3-phosphate O-acyltransferase (n-C14:0) (EC 2.3.1.51), no gene assigned.
- CTP + H+ + 1,2-ditetradecanoyl-sn-glycerol 3-phosphate -> CDP-1,2-ditetradecanoylglycerol + Diphosphate in the cytosol. CDP-diacylglycerol synthetase (n-C14:0) (EC 2.7.7.41), encoded by WP_077275587.1.
- CDP-1,2-ditetradecanoylglycerol + L-Serine -> CMP + H+ + Phosphatidylserine (ditetradecanoyl, n-C14:0) in the cytosol. Phosphatidylserine syntase (n-C14:0), no gene assigned.
- H+ + Phosphatidylserine (ditetradecanoyl, n-C14:0) -> CO2 + Phosphatidylethanolamine (ditetradecanoyl, n-C14:0) in the cytosol. Phosphatidylserine decarboxylase (n-C14:0), no gene assigned.
- H2O + 1,2-ditetradecanoyl-sn-glycerol 3-phosphate -> 1,2-Diacyl-sn-glycerol (ditetradecanoyl, n-C14:0) + Phosphate in the cytosol. Phosphatidate phosphatase (n-C14:0), no gene assigned.
- 1,2-Diacyl-sn-glycerol (ditetradecanoyl, n-C14:0) + ATP -> ADP + H+ + 1,2-ditetradecanoyl-sn-glycerol 3-phosphate in the cytosol. Diacylglycerol kinase (n-C14:0), encoded by WP_077275018.1 or WP_077275035.1.
- H+ + Phosphate + Cis-tetradec-7-enoyl-[acyl-carrier protein] (n-C14:1) -> Acyl carrier protein + Tetradecanoyl-phosphate (n-C14:1) in the cytosol. Acyl-(acyl carrier protein):phosphate acyltransferase (C14:1), encoded by WP_077276145.1.
- H2O + Tetradecanoyl-phosphate (n-C14:1) -> 2 H+ + Phosphate + Tetradecenoate (n-C14:1) in the cytosol. Acylphosphatase (C14:1), encoded by WP_077276813.1.
- 2-Acyl-sn-glycero-3-phosphoethanolamine (n-C14:1) + ATP + Tetradecenoate (n-C14:1) -> AMP + Phosphatidylethanolamine (ditetradec-7-enoyl, n-C14:1) + Diphosphate in the cytosol. 2-acyl-glycerophospho-ethanolamine acyltransferase (n-C14:1), no gene assigned.
- H+ + Palmitoyl-ACP (n-C16:0ACP) + Phosphate -> Acyl carrier protein + Hexadecanoyl-phosphate (n-C16:0) in the cytosol. Acyl-(acyl carrier protein):phosphate acyltransferase (C16:0), encoded by WP_077276145.1.
- Glycerol 3-phosphate + Hexadecanoyl-phosphate (n-C16:0) -> 1-hexadecanoyl-sn-glycerol 3-phosphate + H+ + Phosphate in the cytosol. Acyl-phosphate:glycerol-3-phosphate acyltransferase (C16:0), encoded by WP_077274920.1.
- 1-hexadecanoyl-sn-glycerol 3-phosphate + Palmitoyl-ACP (n-C16:0ACP) -> Acyl carrier protein + 1,2-dihexadecanoyl-sn-glycerol 3-phosphate in the cytosol. 1-hexadecanoyl-sn-glycerol 3-phosphate O-acyltransferase (n-C16:0) (EC 2.3.1.51), no gene assigned.
- CTP + H+ + 1,2-dihexadecanoyl-sn-glycerol 3-phosphate -> CDP-1,2-dihexadecanoylglycerol + Diphosphate in the cytosol. CDP-diacylglycerol synthetase (n-C16:0) (EC 2.7.7.41), encoded by WP_077275587.1.
- CDP-1,2-dihexadecanoylglycerol + Myo-Inositol -> CMP + H+ + Phosphatidyl 1D myo inositol in the cytosol. CDPPT160, no gene assigned.
- CDP-1,2-dihexadecanoylglycerol + Glycerol 3-phosphate -> CMP + H+ + Phosphatidylglycerophosphate (dihexadecanoyl, n-C16:0) in the cytosol. Phosphatidylglycerol synthase (n-C16:0) (EC 2.7.8.5), no gene assigned.
- H+ + Cis-hexadec-9-enoyl-[acyl-carrier protein] (n-C16:1) + Phosphate -> Acyl carrier protein + Hexadecanoyl-phosphate (n-C16:1) in the cytosol. Acyl-(acyl carrier protein):phosphate acyltransferase (C16:1), encoded by WP_077276145.1.
- Glycerol 3-phosphate + Hexadecanoyl-phosphate (n-C16:1) -> 1-hexadec-9-enoyl-sn-glycerol 3-phosphate + H+ + Phosphate in the cytosol. Acyl-phosphate:glycerol-3-phosphate acyltransferase (C16:1), encoded by WP_077274920.1.
- 1-hexadec-9-enoyl-sn-glycerol 3-phosphate + Cis-hexadec-9-enoyl-[acyl-carrier protein] (n-C16:1) -> Acyl carrier protein + 1,2-dihexadec-9-enoyl-sn-glycerol 3-phosphate in the cytosol. 1-hexadec-7-enoyl-sn-glycerol 3-phosphate O-acyltransferase (n-C16:1) (EC 2.3.1.51), no gene assigned.
- H2O + Hexadecanoyl-phosphate (n-C16:1) -> 2 H+ + Hexadecenoate (n-C16:1) + Phosphate in the cytosol. Acylphosphatase (C16:1), encoded by WP_077276813.1.
- H+ + Octadecanoyl-ACP (n-C18:0ACP) + Phosphate -> Acyl carrier protein + Octadecanoyl-phosphate (n-C18:0) in the cytosol. Acyl-(acyl carrier protein):phosphate acyltransferase (C18:0), encoded by WP_077276145.1.
- Glycerol 3-phosphate + Octadecanoyl-phosphate (n-C18:0) -> 1-octadecanoyl-sn-glycerol 3-phosphate + H+ + Phosphate in the cytosol. Acyl-phosphate:glycerol-3-phosphate acyltransferase (C18:0), encoded by WP_077274920.1.
- 1-octadecanoyl-sn-glycerol 3-phosphate + Octadecanoyl-ACP (n-C18:0ACP) -> Acyl carrier protein + 1,2-dioctadecanoyl-sn-glycerol 3-phosphate in the cytosol. 1-octadecanoyl-sn-glycerol 3-phosphate O-acyltransferase (n-C18:0) (EC 2.3.1.51), no gene assigned.
- CTP + H+ + 1,2-dioctadecanoyl-sn-glycerol 3-phosphate -> CDP-1,2-dioctadecanoylglycerol + Diphosphate in the cytosol. CDP-diacylglycerol synthetase (n-C18:0) (EC 2.7.7.41), encoded by WP_077275587.1.
- CDP-1,2-dioctadecanoylglycerol + L-Serine -> CMP + H+ + Phosphatidylserine (dioctadecanoyl, n-C18:0) in the cytosol. Phosphatidylserine syntase (n-C18:0) (EC 2.7.8.8), no gene assigned.
- H+ + Phosphatidylserine (dioctadecanoyl, n-C18:0) -> CO2 + Phosphatidylethanolamine (dioctadecanoyl, n-C18:0) in the cytosol. Phosphatidylserine decarboxylase (n-C18:0) (EC 4.1.1.65), no gene assigned.
- H+ + Cis-octadec-11-enoyl-[acyl-carrier protein] (n-C18:1) + Phosphate -> Acyl carrier protein + Octadecanoyl-phosphate (n-C18:1) in the cytosol. Acyl-(acyl carrier protein):phosphate acyltransferase (C18:1), encoded by WP_077276145.1.
- Glycerol 3-phosphate + Octadecanoyl-phosphate (n-C18:1) -> 1-octadec-11-enoyl-sn-glycerol 3-phosphate + H+ + Phosphate in the cytosol. Acyl-phosphate:glycerol-3-phosphate acyltransferase (C18:1), encoded by WP_077274920.1.
- 1-octadec-11-enoyl-sn-glycerol 3-phosphate + Cis-octadec-11-enoyl-[acyl-carrier protein] (n-C18:1) -> Acyl carrier protein + 1,2-dioctadec-11-enoyl-sn-glycerol 3-phosphate in the cytosol. 1-octadec-7-enoyl-sn-glycerol 3-phosphate O-acyltransferase (n-C18:1) (EC 2.3.1.51), no gene assigned.
- CTP + H+ + 1,2-dioctadec-11-enoyl-sn-glycerol 3-phosphate -> CDP-1,2-dioctadec-11-enoylglycerol + Diphosphate in the cytosol. CDP-diacylglycerol synthetase (n-C18:1) (EC 2.7.7.41), encoded by WP_077275587.1.
- CDP-1,2-dioctadec-11-enoylglycerol + L-Serine -> CMP + H+ + Phosphatidylserine (dioctadec-11-enoyl, n-C18:1) in the cytosol. Phosphatidylserine syntase (n-C18:1) (EC 2.7.8.8), no gene assigned.
- H+ + Phosphatidylserine (dioctadec-11-enoyl, n-C18:1) -> CO2 + Phosphatidylethanolamine (dioctadec-11-enoyl, n-C18:1) in the cytosol. Phosphatidylserine decarboxylase (n-C18:1) (EC 4.1.1.65), no gene assigned.
- H2O + 1,2-dioctadec-11-enoyl-sn-glycerol 3-phosphate -> 1,2-Diacyl-sn-glycerol (dioctadec-11-enoyl, n-C18:1) + Phosphate in the cytosol. Phosphatidate phosphatase (n-C18:1), no gene assigned.
- 1,2-Diacyl-sn-glycerol (dioctadec-11-enoyl, n-C18:1) + ATP -> ADP + H+ + 1,2-dioctadec-11-enoyl-sn-glycerol 3-phosphate in the cytosol. Diacylglycerol kinase (n-C18:1), encoded by WP_077275018.1 or WP_077275035.1.
- Acetol + H+ + NADH -> (R)-Propane-1,2-diol + NAD+ in the cytosol. Aldose reductase (acetol), encoded by WP_077275242.1.
- 1,2-Diacyl-sn-glycerol (didodecanoyl, n-C12:0) + ATP -> ADP + H+ + 1,2-didodecanoyl-sn-glycerol 3-phosphate in the cytosol. Diacylglycerol kinase (n-C12:0), encoded by WP_077275018.1 or WP_077275035.1.
- 1,2-Diacyl-sn-glycerol (dihexadecanoyl, n-C16:0) + ATP -> ADP + H+ + 1,2-dihexadecanoyl-sn-glycerol 3-phosphate in the cytosol. Diacylglycerol kinase (n-C16:0) (EC 2.7.1.107), encoded by WP_077275018.1 or WP_077275035.1.
- 1,2-Diacyl-sn-glycerol (dioctadecanoyl, n-C18:0) + ATP -> ADP + H+ + 1,2-dioctadecanoyl-sn-glycerol 3-phosphate in the cytosol. Diacylglycerol kinase (n-C18:0), encoded by WP_077275018.1 or WP_077275035.1.
- 2-dodecanoyl-sn-glycerol 3-phosphate + H2O -> Dodecanoate (n-C12:0) + Glycerol 3-phosphate + 2 H+ in the cytosol. Lysophospholipase L2 (2-acylglycerophosphotidate, n-C12:0) (EC 3.1.1.5), no gene assigned.
- Dodecanoyl-ACP (n-C12:0ACP) + Glycerol 3-phosphate -> 1-dodecanoyl-sn-glycerol 3-phosphate + Acyl carrier protein in the cytosol. Glycerol-3-phosphate acyltransferase (C12:0) (EC 2.3.1.15), encoded by WP_077276145.1.
- Glycerol 3-phosphate + Myristoyl-ACP (n-C14:0ACP) -> 1-tetradecanoyl-sn-glycerol 3-phosphate + Acyl carrier protein in the cytosol. Glycerol-3-phosphate acyltransferase (C14:0) (EC 2.3.1.15), encoded by WP_077276145.1.
- Glycerol 3-phosphate + Palmitoyl-ACP (n-C16:0ACP) -> 1-hexadecanoyl-sn-glycerol 3-phosphate + Acyl carrier protein in the cytosol. Glycerol-3-phosphate acyltransferase (C16:0) (EC 2.3.1.15), encoded by WP_077274920.1 or WP_077276145.1.
- Glycerol 3-phosphate + Cis-hexadec-9-enoyl-[acyl-carrier protein] (n-C16:1) -> 1-hexadec-9-enoyl-sn-glycerol 3-phosphate + Acyl carrier protein in the cytosol. Glycerol-3-phosphate acyltransferase (C16:1) (EC 2.3.1.15), encoded by WP_077274920.1 or WP_077276145.1.
- Glycerol 3-phosphate + Octadecanoyl-ACP (n-C18:0ACP) -> 1-octadecanoyl-sn-glycerol 3-phosphate + Acyl carrier protein in the cytosol. Glycerol-3-phosphate acyltransferase (C18:0) (EC 2.3.1.15), encoded by WP_077274920.1 or WP_077276145.1.
- Glycerol 3-phosphate + Cis-octadec-11-enoyl-[acyl-carrier protein] (n-C18:1) -> 1-octadec-11-enoyl-sn-glycerol 3-phosphate + Acyl carrier protein in the cytosol. Glycerol-3-phosphate acyltransferase (C18:1) (EC 2.3.1.15), encoded by WP_077274920.1 or WP_077276145.1.
- Glycerol 3-phosphate + NAD+ <-> Dihydroxyacetone phosphate + H+ + NADH in the cytosol. Glycerol-3-phosphate dehydrogenase (NAD) (EC 1.1.1.94), encoded by WP_077276396.1.
- Glycerol 3-phosphate + Menaquinone 7 -> Dihydroxyacetone phosphate + Menaquinol 7 in the cytosol. Glycerol 3 phosphate dehydrogenase  menaquinone 7, encoded by WP_077276699.1.
- 2-tetradecanoyl-sn-glycerol 3-phosphate + H2O -> Glycerol 3-phosphate + 2 H+ + Tetradecanoate (n-C14:0) in the cytosol. Lysophospholipase L2 (2-acylglycerophosphotidate, n-C14:0) (EC 3.1.1.5), no gene assigned.
- 2-hexadecanoyl-sn-glycerol 3-phosphate + H2O -> Glycerol 3-phosphate + 2 H+ + Hexadecanoate (n-C16:0) in the cytosol. Lysophospholipase L2 (2-acylglycerophosphotidate, n-C16:0) (EC 3.1.1.5), no gene assigned.
- 2-Acyl-sn-glycero-3-phosphoethanolamine (n-C16:0) + ATP + Hexadecanoate (n-C16:0) -> AMP + Phosphatidylethanolamine (dihexadecanoyl, n-C16:0) + Diphosphate in the cytosol. 2-acyl-glycerophospho-ethanolamine acyltransferase (n-C16:0) (EC 2.3.1.40), no gene assigned.
- 2-hexadec-9-enoyl-sn-glycerol 3-phosphate + H2O -> Glycerol 3-phosphate + 2 H+ + Hexadecenoate (n-C16:1) in the cytosol. Lysophospholipase L2 (2-acylglycerophosphotidate, n-C16:1), no gene assigned.
- 2-octadec-11-enoyl-sn-glycerol 3-phosphate + H2O -> Glycerol 3-phosphate + 2 H+ + Octadecenoate (n-C18:1) in the cytosol. Lysophospholipase L2 (2-acylglycerophosphotidate, n-C18:1), no gene assigned.
- 2-Acyl-sn-glycero-3-phosphoethanolamine (n-C12:0) + H2O -> Dodecanoate (n-C12:0) + Sn-Glycero-3-phosphoethanolamine + H+ in the cytosol. Lysophospholipase L2 (2-acylglycerophosphoethanolamine, n-C12:0), no gene assigned.
- Sn-Glycero-3-phosphoethanolamine + H2O -> Ethanolamine + Glycerol 3-phosphate + H+ in the cytosol. Glycerophosphodiester phosphodiesterase (Glycerophosphoethanolamine) (EC 3.1.4.46), encoded by WP_077275278.1 or WP_077276573.1.
- 2-Acyl-sn-glycero-3-phosphoethanolamine (n-C14:0) + H2O -> Sn-Glycero-3-phosphoethanolamine + H+ + Tetradecanoate (n-C14:0) in the cytosol. Lysophospholipase L2 (2-acylglycerophosphoethanolamine, n-C14:0), no gene assigned.
- 2-Acyl-sn-glycero-3-phosphoethanolamine (n-C18:0) + H2O -> Sn-Glycero-3-phosphoethanolamine + H+ + Octadecanoate (n-C18:0) in the cytosol. Lysophospholipase L2 (2-acylglycerophosphoethanolamine, n-C18:0) (EC 3.1.1.5), encoded by WP_077275395.1.
- 2-Acyl-sn-glycero-3-phosphoethanolamine (n-C18:1) + H2O -> Sn-Glycero-3-phosphoethanolamine + H+ + Octadecenoate (n-C18:1) in the cytosol. Lysophospholipase L2 (2-acylglycerophosphoethanolamine, n-C18:1), no gene assigned.
- 2-Acyl-sn-glycero-3-phosphoglycerol (n-C16:0) + H2O -> Glycerophosphoglycerol + H+ + Hexadecanoate (n-C16:0) in the cytosol. Lysophospholipase L2 (2-acylglycerophosphoglycerol, n-C16:0), no gene assigned.
- Glycerophosphoglycerol + H2O -> Glycerol + Glycerol 3-phosphate + H+ in the cytosol. Glycerophosphodiester phosphodiesterase (Glycerophosphoglycerol) (EC 3.1.4.46), encoded by WP_077275278.1 or WP_077276573.1.
- H2O + 1,2-didodecanoyl-sn-glycerol 3-phosphate -> 1,2-Diacyl-sn-glycerol (didodecanoyl, n-C12:0) + Phosphate in the periplasm. Phosphatidate phosphatase (periplasmic, n-C12:0), no gene assigned.
- H2O + 1,2-dioctadecanoyl-sn-glycerol 3-phosphate -> 1,2-Diacyl-sn-glycerol (dioctadecanoyl, n-C18:0) + Phosphate in the periplasm. Phosphatidate phosphatase (periplasmic, n-C18:0), no gene assigned.
- H2O + Phosphatidylglycerophosphate (dihexadecanoyl, n-C16:0) -> Phosphatidylglycerol (dihexadecanoyl, n-C16:0) + Phosphate in the periplasm. Phosphatidylglycerol phosphate phosphatase (periplasm, n-C16:0) (EC 3.1.3.27), no gene assigned.
- H2O + Phosphatidylglycerol (dihexadecanoyl, n-C16:0) -> 2-Acyl-sn-glycero-3-phosphoglycerol (n-C16:0) + H+ + Hexadecanoate (n-C16:0) in the periplasm. Phospholipase A1 (phosphatidylglycerol, n-C16:0) (periplasm), no gene assigned.
- H2O + 1,2-didodecanoyl-sn-glycerol 3-phosphate -> 2-dodecanoyl-sn-glycerol 3-phosphate + Dodecanoate (n-C12:0) in the periplasm. Phospholipase A1 (phosphatidate, n-C12:0) (periplasm) (EC 3.1.1.32), no gene assigned.
- H2O + 1,2-ditetradecanoyl-sn-glycerol 3-phosphate -> 2-tetradecanoyl-sn-glycerol 3-phosphate + Tetradecanoate (n-C14:0) in the periplasm. Phospholipase A1 (phosphatidate, n-C14:0) (periplasm) (EC 3.1.1.32), no gene assigned.
- H2O + 1,2-dihexadecanoyl-sn-glycerol 3-phosphate -> 2-hexadecanoyl-sn-glycerol 3-phosphate + Hexadecanoate (n-C16:0) in the periplasm. Phospholipase A1 (phosphatidate, n-C16:0) (periplasm) (EC 3.1.1.32), no gene assigned.
- H2O + 1,2-dihexadec-9-enoyl-sn-glycerol 3-phosphate -> 2-hexadec-9-enoyl-sn-glycerol 3-phosphate + Hexadecenoate (n-C16:1) in the periplasm. Phospholipase A1 (phosphatidate, n-C16:1) (periplasm), no gene assigned.
- H2O + 1,2-dioctadec-11-enoyl-sn-glycerol 3-phosphate -> 2-octadec-11-enoyl-sn-glycerol 3-phosphate + Octadecenoate (n-C18:1) in the periplasm. Phospholipase A1 (phosphatidate, n-C18:1) (periplasm), no gene assigned.
- H2O + Phosphatidylethanolamine (didodecanoyl, n-C12:0) -> 2-Acyl-sn-glycero-3-phosphoethanolamine (n-C12:0) + Dodecanoate (n-C12:0) + H+ in the periplasm. Phospholipase A1 (phosphatidylethanolamine, n-C12:0) (periplasm), no gene assigned.
- H2O + Phosphatidylethanolamine (ditetradecanoyl, n-C14:0) -> 2-Acyl-sn-glycero-3-phosphoethanolamine (n-C14:0) + H+ + Tetradecanoate (n-C14:0) in the periplasm. Phospholipase A1 (phosphatidylethanolamine, n-C14:0) (periplasm), no gene assigned.
- H2O + Phosphatidylethanolamine (ditetradec-7-enoyl, n-C14:1) -> 2-Acyl-sn-glycero-3-phosphoethanolamine (n-C14:1) + H+ + Tetradecenoate (n-C14:1) in the periplasm. Phospholipase A1 (phosphatidylethanolamine, n-C14:1) (periplasm), no gene assigned.
- H2O + Phosphatidylethanolamine (dihexadecanoyl, n-C16:0) -> 2-Acyl-sn-glycero-3-phosphoethanolamine (n-C16:0) + H+ + Hexadecanoate (n-C16:0) in the periplasm. Phospholipase A1 (phosphatidylethanolamine, n-C16:0) (periplasm) (EC 3.1.1.32), no gene assigned.
- H2O + Phosphatidylethanolamine (dioctadec-11-enoyl, n-C18:1) -> 2-Acyl-sn-glycero-3-phosphoethanolamine (n-C18:1) + H+ + Octadecenoate (n-C18:1) in the periplasm. Phospholipase A1 (phosphatidylethanolamine, n-C18:1) (periplasm), no gene assigned.

Genes: WP_077276145.1, WP_077275242.1, WP_077274920.1, WP_077276813.1, WP_077275018.1, WP_077275035.1, WP_077275587.1, WP_077276396.1, WP_077276699.1, WP_077275278.1, WP_077276573.1, WP_077275395.1